Lipopolysaccharide biosynthesis in Pseudomonas putida

Class: Bacterial outer membrane biogenesis. Proteins placed by automatic annotation (unreviewed entries).

Member: 3-deoxy-8-phosphooctulonate synthase (EC 2.5.1.55). Genes: kdsA (KF715C_ch12820, A0A1L7N8Q3)
  D-arabinose 5-phosphate + phosphoenolpyruvate + H2O = 3-deoxy-alpha-D-manno-2-octulosonate-8-phosphate + phosphate [RHEA:14053]
Member: Kdo2-lipid IVA acyltransferase (EC 2.3.1.241). Genes: lpxL (KF715C_ch14400, A0A1L7N989)
  an alpha-Kdo-(2->4)-alpha-Kdo-(2->6)-lipid IVA + a fatty acyl-[ACP] = an alpha-Kdo-(2->4)-alpha-Kdo-(2->6)-(acyl)-lipid IVA + holo-[ACP] [RHEA:69396]
